Oxidative phosphorylation in Arthrobacter terricola

Class: Energy metabolism. Proteins placed by automatic annotation (unreviewed entries).

Member: cytochrome-c oxidase (EC 7.1.1.9). Genes: ctaD (E1809_16255, A0A4R5KDV6)
  4 Fe(II)-[cytochrome c] + O2 + 8 H(+)(in) = 4 Fe(III)-[cytochrome c] + 2 H2O + 4 H(+)(out) [RHEA:11436]
